# Cyanoamino acid metabolism - Acidiphilium multivorum
KEGG pathway amv00460
Organism: Acidiphilium multivorum (Prokaryotes > Bacteria > Alphaproteobacteria > Acidiphilium)
Projected from a reference pathway through KEGG orthologs, so not all of it need apply to this organism.
Only part of this genome's gene assignments is listed here.
Class: Metabolism > Metabolism of other amino acids

Reactions:
* L-Asparagine => L-Aspartate. L-Asparagine + H2O <=> L-Aspartate + Ammonia (R00485, EC 3.5.1.1). Catalysed by L-asparaginase / beta-aspartyl-peptidase: iaaA (ACMV_17610).
* 3-Cyano-L-alanine => gamma-Glutamyl-beta-cyanoalanine. 3-Cyano-L-alanine + L-Glutamate <=> gamma-Glutamyl-beta-cyanoalanine + H2O (R03970, EC 2.3.2.2). Catalysed by gamma-glutamyltranspeptidase / glutathione hydrolase: ggt (ACMV_30790).
* 3-Aminopropiononitrile => gamma-Glutamyl-beta-aminopropiononitrile. 3-Aminopropiononitrile + L-Glutamate <=> gamma-Glutamyl-beta-aminopropiononitrile + H2O (R03971, EC 2.3.2.2). Catalysed by gamma-glutamyltranspeptidase / glutathione hydrolase: ggt.
* Dhurrin => (S)-4-Hydroxymandelonitrile. Dhurrin + H2O <=> (S)-4-Hydroxymandelonitrile + beta-D-Glucose (R10035, EC 3.2.1.21). Catalysed by beta-glucosidase: ACMV_06430.
* Glycine <=> L-Serine. 5,10-Methylenetetrahydrofolate + Glycine + H2O <=> Tetrahydrofolate + L-Serine (R00945, EC 2.1.2.1). Catalysed by glycine hydroxymethyltransferase: glyA (ACMV_23680).
* Prunasin => Mandelonitrile. Prunasin + H2O <=> Mandelonitrile + D-Glucose (R02558, EC 3.2.1.21). Catalysed by beta-glucosidase: ACMV_06430.
* Amygdalin => Prunasin. Prunasin + D-Glucose <=> Amygdalin + H2O (R02985, EC 3.2.1.21). Catalysed by beta-glucosidase: ACMV_06430.
* Lotaustralin => (2R)-2-Hydroxy-2-methylbutanenitrile. Lotaustralin + H2O <=> (2R)-2-Hydroxy-2-methylbutanenitrile + beta-D-Glucose (R10039, EC 3.2.1.21). Catalysed by beta-glucosidase: ACMV_06430.
* Linamarin => Acetone cyanohydrin. Linamarin + H2O <=> Acetone cyanohydrin + beta-D-Glucose (R10040, EC 3.2.1.21). Catalysed by beta-glucosidase: ACMV_06430.
